One subsystem of Gut microbiome atlas model msp_1997, a genome-scale metabolic model of unclassified Ruminococcaceae (metagenomic species pangenome msp_1997): 36 reactions.
The model file names no subsystems; reactions are grouped by the subsystem or pathway that their identifiers have in BiGG, VMH, KEGG or MetaCyc, so a group may be only a fragment of its pathway.

- H2O + CMP <=> ribose-5-phosphate + Cytosine in the cytosol. Cytidine-5'-monophosphate phosphoribo(deoxyribo)hydrolase (EC 3.2.2.10), no gene assigned.
- H2O + CMP => Phosphate + H+ + Cytidine in the cytosol. Cytidine-5'-monophosphate phosphohydrolase (EC 3.1.3.5, 3.1.3.5), no gene assigned.
- ATP + Cytidine => ADP + CMP in the cytosol. ATP:cytidine 5'-phosphotransferase (EC 2.7.1.48), no gene assigned.
- UTP + Cytidine => UDP + CMP in the cytosol. UTP:cytidine 5'-phosphotransferase (EC 2.7.1.48), no gene assigned.
- GTP + Cytidine => GDP + CMP in the cytosol. GTP:cytidine 5'-phosphotransferase (EC 2.7.1.48), no gene assigned.
- ITP + Cytidine => CMP + IDP in the cytosol. ITP:cytidine 5'-phosphotransferase (EC 2.7.1.48), no gene assigned.
- dGTP + Cytidine => CMP + dGDP in the cytosol. dGTP:cytidine 5'-phosphotransferase (EC 2.7.1.48), no gene assigned.
- dUTP + Cytidine => CMP + dUDP in the cytosol. dUTP:cytidine 5'-phosphotransferase (EC 2.7.1.48), no gene assigned.
- ATP + dUMP <=> ADP + dUDP in the cytosol. ATP:dTMP phosphotransferase (EC 2.7.4.4, 2.7.4.9), no gene assigned.
- ATP + CMP <=> ADP + CDP in the cytosol. ATP:CMP phosphotransferase (EC 2.7.4.14), no gene assigned.
- ATP + NH3 + UTP <=> ADP + Phosphate + CTP + 2 H+ in the cytosol. UTP:ammonia ligase(ADP-forming) (EC 6.3.4.2), no gene assigned.
- H2O + ATP + L-Glutamine + UTP => ADP + Phosphate + L-Glutamate + CTP + 2 H+ in the cytosol. UTP:ammonia ligase(ADP-forming) (EC 6.3.4.2), no gene assigned.
- H2O + 2 ATP + L-Glutamine + H2CO3 => 2 ADP + Phosphate + L-Glutamate + H+ + Carbamoylphosphate in the cytosol. Carbon-dioxide:L-glutamine amido-ligase (ADP-forming, (EC 6.3.5.5), no gene assigned.
- L-Aspartate + Carbamoylphosphate => Phosphate + 2 H+ + N-Carbamoyl-L-aspartate in the cytosol. Carbamoyl-phosphate:L-aspartate carbamoyltransferase (EC 2.1.3.2), no gene assigned.
- H2O + S-Dihydroorotate <=> H+ + N-Carbamoyl-L-aspartate in the cytosol. (S)-Dihydroorotate amidohydrolase (EC 3.5.2.3), no gene assigned.
- H2O + 2 H+ + 3-Ureidopropanoate => CO2 + NH3 + beta-Alanine in the cytosol. N-Carbamoyl-beta-alanine amidohydrolase (EC 3.5.1.6), no gene assigned.
- NADH + H+ + Orotate => NAD + S-Dihydroorotate in the cytosol. (S)-Dihydroorotate:(acceptor) oxidoreductase (EC 1.3.1.14, 1.3.99.11, 1.3.3.2), no gene assigned.
- PRPP + Orotate => PPi + Orotidylic acid in the cytosol. Orotidine-5'-phosphate:pyrophosphate phosphoribosyltransferase (EC 2.4.2.10), no gene assigned.
- H+ + Orotidylic acid <=> CO2 + UMP in the cytosol. Orotidine-5'-phosphate carboxy-lyase (EC 4.1.1.23), no gene assigned.
- ATP + UMP <=> ADP + UDP in the cytosol. ATP:nucleoside-phosphate phosphotransferase (EC 2.7.4.4, 2.7.4.14, 2.7.4.22, 2.7.4.-), no gene assigned.
- H2O + UMP => Phosphate + H+ + Uridine in the cytosol. Uridine 5'-monophosphate phosphohydrolase (EC 3.1.3.5, 3.1.3.5), no gene assigned.
- ATP + Uridine => ADP + UMP in the cytosol. ATP:uridine 5'-phosphotransferase (EC 2.7.1.48), no gene assigned.
- UTP + Uridine => UDP + UMP in the cytosol. UTP:uridine 5'-phosphotransferase (EC 2.7.1.48), no gene assigned.
- GTP + Uridine => GDP + UMP in the cytosol. GTP:uridine 5'-phosphotransferase (EC 2.7.1.48), no gene assigned.
- ITP + Uridine => IDP + UMP in the cytosol. ITP:uridine 5'-phosphotransferase (EC 2.7.1.48), no gene assigned.
- dGTP + Uridine => UMP + dGDP in the cytosol. dGTP:uridine 5'-phosphotransferase (EC 2.7.1.48), no gene assigned.
- Uridine + dUTP => UMP + dUDP in the cytosol. dUTP:uridine 5'-phosphotransferase (EC 2.7.1.48), no gene assigned.
- ATP + dTMP <=> ADP + dTDP in the cytosol. ATP:dTMP phosphotransferase (EC 2.7.4.12, 2.7.4.9), no gene assigned.
- H2O + 2 H+ + 3-Ureidoisobutyrate => CO2 + NH3 + 3-Aminoisobutanoate in the cytosol. 3-Ureidoisobutyrate amidohydrolase (EC 3.5.1.6), no gene assigned.
- UTP + trdrd => H2O + dUTP + trdox in the cytosol. Ribonucleotide reductase: UTP (EC 1.17.4.2), no gene assigned.
- H2O + dUTP => PPi + dUMP in the cytosol. dUTP nucleotidohydrolase (EC 3.6.1.19, 3.6.1.23), no gene assigned.
- H2O + dUMP => Phosphate + H+ + Deoxyuridine in the cytosol. 5'-nucleotidase (dUMP) (EC 3.1.3.5, 3.1.3.5), no gene assigned.
- ATP + Deoxyuridine => ADP + dUMP in the cytosol. ATP:deoxyuridine 5'-phosphotransferase (EC 2.7.1.21), no gene assigned.
- Phosphate + H+ + Deoxyuridine <=> Uracil + deoxyribose-1-phosphate in the cytosol. deoxyuridine:orthophosphate 2-deoxy-D-ribosyltransferase (EC 2.4.2.1, 2.4.2.4, 2.4.2.23, 2.4.2.2), no gene assigned.
- Uracil + PRPP => PPi + UMP in the cytosol. UMP:pyrophosphate phosphoribosyltransferase (EC 2.4.2.9), no gene assigned.
- NADP + trdrd => NADPH + H+ + trdox in the cytosol. TRDR (EC 1.6.4.5, 1.8.1.9), no gene assigned.

Subsystem: Pyrimidine metabolism